One subsystem of EMBL GEMs Mesonia phycicola DSM 21425, a genome-scale metabolic model of Mesonia phycicola DSM 21425: 4 reactions and 5 genes.
The model file names no subsystems; reactions are grouped by the subsystem or pathway that their identifiers have in BiGG, VMH, KEGG or MetaCyc, so a group may be only a fragment of its pathway.

- Dihydroxyacetone phosphate → Methylglyoxal + Phosphate in the cytosol. Methylglyoxal synthase (EC 4.2.3.3), encoded by WP_073148469.1 or WP_073148656.1 (can also be spontaneous).
- H+ + Methylglyoxal + NADPH → Acetol + NADP+ in the cytosol. Aldose reductase (methylglyoxal) (EC 1.1.1.-), encoded by WP_073152073.1.
- Reduced glutathione + Methylglyoxal → (R)-S-Lactoylglutathione in the cytosol. Lactoylglutathione lyase (EC 4.4.1.5), no gene assigned.
- H2O + (R)-S-Lactoylglutathione → Reduced glutathione + H+ + D-Lactate in the cytosol. Hydroxyacylglutathione hydrolase (EC 3.1.2.6), encoded by WP_073148578.1 or WP_073150297.1.

Genes: WP_073152073.1, WP_073148578.1, WP_073150297.1, WP_073148469.1, WP_073148656.1

Subsystem: Methylglyoxal Metabolism